Organism: Brassica rapa
Source: MapMan bin assignment (PLAZA 5.0)

Genes assigned to this bin (1):
- BraA09t39545Z

MapMan bin: Carbohydrate metabolism > starch metabolism > granule initiation > initiation factor (PTST2)
Identifier: 3.2.1.1
Parent bin: Carbohydrate metabolism > starch metabolism > granule initiation
